Pathway: Homologous recombination - Leishmania orientalis
KEGG pathway loi03440
Organism: Leishmania orientalis (Eukaryotes > Protists > Euglenozoa > Kinetoplasts)
Derived from the reference map by orthology, which does not show that the pathway is active here.
Class: Genetic Information Processing > Replication and repair

Interactions and regulation (reference wiring, genes placed by orthology)
  Key: -> activation, -| inhibition, => induced expression, =| repressed expression, --- binding, -+- dissociation, ..> indirect effect, -/- lost interaction, ... state change.
  LSCM4_03790 --- LSCM4_04267

Genes
  LSCM4_08060 (92363870): cyclin-dependent kinase 2 [K02206; EC 2.7.11.22]
  LSCM4_05377 (92361254): DNA replication licensing factor MCM5 [K02209; EC 5.6.2.3]
  LSCM4_02983 (92358936): DNA replication licensing factor MCM7 [K02210; EC 5.6.2.3]
  LSCM4_06713 (92362561): DNA replication licensing factor MCM4 [K02212; EC 5.6.2.3]
  LSCM4_02489 (92358452): DNA polymerase delta subunit 1 [K02327; EC 2.7.7.7]
  LSCM4_04494 (92360412): DNA polymerase delta subunit 2 [K02328]
  LSCM4_03828 (92359757): DNA replication licensing factor MCM2 [K02540; EC 5.6.2.3]
  LSCM4_02598 (92358559): DNA replication licensing factor MCM3 [K02541; EC 5.6.2.3]
  LSCM4_04004 (92359930): DNA replication licensing factor MCM6 [K02542; EC 5.6.2.3]
  LSCM4_00344 (92356362): DNA topoisomerase III [K03165; EC 5.6.2.1]
  LSCM4_03932 (92359859): DNA topoisomerase III [K03165; EC 5.6.2.1]
  LSCM4_03792 (92359722): DNA repair protein RAD51 [K04482]
  LSCM4_03936 (92359863): replication factor A1 [K07466]
  LSCM4_05433 (92361308): DNA mismatch repair protein MLH1 [K08734]
  LSCM4_07526 (92363346): ubiquitin-conjugating enzyme E2 N [K10580; EC 2.3.2.23]
  LSCM4_07992 (92363802): ubiquitin-conjugating enzyme E2 variant [K10704]
  LSCM4_03625 (92359556): topoisomerase (DNA) II binding protein 1 [K10728]
  LSCM4_07198 (92363035): replication factor A2 [K10739]
  LSCM4_04778 (92360693): exonuclease 1 [K10746; EC 3.1.-.-]
  LSCM4_02274 (92358241): DNA ligase 1 [K10747; EC 6.5.1.1, 6.5.1.6, 6.5.1.7]
  LSCM4_04267 (92360188): double-strand break repair protein MRE11 [K10865]
  LSCM4_03790 (92359720): DNA repair protein RAD50 [K10866; EC 3.6.-.-]
  LSCM4_05362 (92361240): DNA repair and recombination protein RAD54B [K10877; EC 5.6.2.-]
  LSCM4_05446 (92361321): bloom syndrome protein [K10901; EC 5.6.2.4]
  LSCM4_06871 (92362716): histone H2A [K11251]
  LSCM4_04486 (92360404): structure-specific endonuclease subunit SLX1 [K15078; EC 3.6.1.-]
  LSCM4_04020 (92359946): ATP-dependent DNA helicase PIF1 [K15255; EC 5.6.2.3]
  LSCM4_05851 (92361715): ATP-dependent DNA helicase PIF1 [K15255; EC 5.6.2.3]
  LSCM4_05967 (92361828): ATP-dependent DNA helicase PIF1 [K15255; EC 5.6.2.3]
  LSCM4_06363 (92362218): ATP-dependent DNA helicase PIF1 [K15255; EC 5.6.2.3]
  LSCM4_07218 (92363055): fidgetin-like protein 1 [K22766; EC 5.6.2.-]
